Pathway: Glycolysis / Gluconeogenesis - Kazachstania africana
KEGG pathway kaf00010
Organism: Kazachstania africana (Eukaryotes > Fungi > Ascomycetes > Saccharomycetes)
Projected from a reference pathway through KEGG orthologs, so not all of it need apply to this organism.
Class: Metabolism > Carbohydrate metabolism

Glycolysis is the process of converting glucose into pyruvate and generating small amounts of ATP (energy) and NADH (reducing power). It is a central pathway that produces important precursor metabolites: six-carbon compounds of glucose-6P and fructose-6P and three-carbon compounds of glycerone-P, glyceraldehyde-3P, glycerate-3P, phosphoenolpyruvate, and pyruvate. Acetyl-CoA, another important precursor metabolite, is produced by oxidative decarboxylation of pyruvate. When the enzyme genes of this pathway are examined in completely sequenced genomes, the reaction steps of three-carbon compounds from glycerone-P to pyruvate form a conserved core module, which is found in almost all organisms and which sometimes contains operon structures in bacterial genomes. Gluconeogenesis is a synthesis pathway of glucose from noncarbohydrate precursors. It is essentially a reversal of glycolysis with minor variations of alternative paths.

Glycolysis (Embden-Meyerhof pathway), glucose => pyruvate (module M00001, complete in this genome):
1) alpha-D-Glucose => alpha-D-Glucose 6-phosphate. ATP + alpha-D-Glucose <=> ADP + alpha-D-Glucose 6-phosphate (R01786, EC 2.7.1.1). Catalysed by hexokinase: KAFR0D00310 (KAFR_0D00310), KAFR0E04210 (KAFR_0E04210), KAFR0G01260 (KAFR_0G01260), KAFR0J00110 (KAFR_0J00110), KAFR0J02970 (KAFR_0J02970).
2) alpha-D-Glucose 6-phosphate <=> D-Fructose 6-phosphate (R13199, EC 5.3.1.9). Catalysed by glucose-6-phosphate isomerase: KAFR0I00850 (KAFR_0I00850).
3) D-Fructose 6-phosphate => D-Fructose 1,6-bisphosphate. ATP + D-Fructose 6-phosphate <=> ADP + D-Fructose 1,6-bisphosphate (R00756, EC 2.7.1.11). Catalysed by 6-phosphofructokinase 1: KAFR0B04340 (KAFR_0B04340), KAFR0F00880 (KAFR_0F00880), KAFR0J02420 (KAFR_0J02420).
4) D-Fructose 1,6-bisphosphate <=> Glycerone phosphate + D-Glyceraldehyde 3-phosphate (R01068, EC 4.1.2.13). Catalysed by fructose-bisphosphate aldolase, class II: KAFR0I01690 (KAFR_0I01690).
5) Glycerone phosphate <=> D-Glyceraldehyde 3-phosphate. D-Glyceraldehyde 3-phosphate <=> Glycerone phosphate (R01015, EC 5.3.1.1). Catalysed by triosephosphate isomerase (TIM): KAFR0H01310 (KAFR_0H01310).
6) D-Glyceraldehyde 3-phosphate <=> 3-Phospho-D-glyceroyl phosphate. D-Glyceraldehyde 3-phosphate + Orthophosphate + NAD+ <=> 3-Phospho-D-glyceroyl phosphate + NADH + H+ (R01061, EC 1.2.1.12). Catalysed by glyceraldehyde 3-phosphate dehydrogenase (phosphorylating): KAFR0C06190 (KAFR_0C06190), KAFR0E01510 (KAFR_0E01510), KAFR0E01870 (KAFR_0E01870).
7) 3-Phospho-D-glyceroyl phosphate <=> 3-Phospho-D-glycerate. ATP + 3-Phospho-D-glycerate <=> ADP + 3-Phospho-D-glyceroyl phosphate (R01512, EC 2.7.2.3). Catalysed by phosphoglycerate kinase: KAFR0F01450 (KAFR_0F01450), KAFR0H03010 (KAFR_0H03010).
8) 3-Phospho-D-glycerate <=> 2-Phospho-D-glycerate. 2-Phospho-D-glycerate <=> 3-Phospho-D-glycerate (R01518, EC 5.4.2.11). Catalysed by 2,3-bisphosphoglycerate-dependent phosphoglycerate mutase: KAFR0C00970 (KAFR_0C00970), KAFR0E01720 (KAFR_0E01720).
9) 2-Phospho-D-glycerate <=> Phosphoenolpyruvate. 2-Phospho-D-glycerate <=> Phosphoenolpyruvate + H2O (R00658, EC 4.2.1.11). Catalysed by enolase 1/2/3: KAFR0B04430 (KAFR_0B04430), KAFR0E02300 (KAFR_0E02300).
10) Phosphoenolpyruvate => Pyruvate. ATP + Pyruvate <=> ADP + Phosphoenolpyruvate (R00200, EC 2.7.1.40). Catalysed by pyruvate kinase: KAFR0K00510 (KAFR_0K00510).

Gluconeogenesis, oxaloacetate => fructose-6P (module M00003, complete in this genome):
1) Oxaloacetate => Phosphoenolpyruvate. ATP + Oxaloacetate <=> ADP + Phosphoenolpyruvate + CO2 (R00341, EC 4.1.1.49). Catalysed by phosphoenolpyruvate carboxykinase (ATP): KAFR0H00160 (KAFR_0H00160).
2) Phosphoenolpyruvate <=> 2-Phospho-D-glycerate. Reaction R00658 (KAFR0B04430, KAFR0E02300), as in step 9 of module M00001.
3) 2-Phospho-D-glycerate <=> 3-Phospho-D-glycerate. Reaction R01518 (KAFR0C00970, KAFR0E01720), as in step 8 of module M00001.
4) 3-Phospho-D-glycerate <=> 3-Phospho-D-glyceroyl phosphate. Reaction R01512 (KAFR0F01450, KAFR0H03010), as in step 7 of module M00001.
5) 3-Phospho-D-glyceroyl phosphate <=> D-Glyceraldehyde 3-phosphate. Reaction R01061 (KAFR0C06190, KAFR0E01510, KAFR0E01870), as in step 6 of module M00001.
6) D-Glyceraldehyde 3-phosphate <=> Glycerone phosphate. Reaction R01015 (KAFR0H01310), as in step 5 of module M00001.
7) Glycerone phosphate + D-Glyceraldehyde 3-phosphate <=> D-Fructose 1,6-bisphosphate. Reaction R01068 (KAFR0I01690), as in step 4 of module M00001.
8) D-Fructose 1,6-bisphosphate => D-Fructose 6-phosphate. D-Fructose 1,6-bisphosphate + H2O <=> D-Fructose 6-phosphate + Orthophosphate (R00762, EC 3.1.3.11). Catalysed by fructose-1,6-bisphosphatase I: KAFR0A06100 (KAFR_0A06100).

Pyruvate oxidation, pyruvate => acetyl-CoA (module M00307, complete in this genome):
1) Pyruvate + Thiamin diphosphate => 2-(alpha-Hydroxyethyl)thiamine diphosphate. Pyruvate + Thiamin diphosphate <=> 2-(alpha-Hydroxyethyl)thiamine diphosphate + CO2 (R00014, EC 1.2.4.1, 4.1.1.1). Catalysed by pyruvate dehydrogenase E1 component subunit alpha: KAFR0B02640 (KAFR_0B02640); pyruvate dehydrogenase E1 component subunit beta: KAFR0G02240 (KAFR_0G02240); pyruvate decarboxylase: KAFR0E01520 (KAFR_0E01520), KAFR0E02020 (KAFR_0E02020), KAFR0F02990 (KAFR_0F02990).
2) 2-(alpha-Hydroxyethyl)thiamine diphosphate + Enzyme N6-(lipoyl)lysine <=> [Dihydrolipoyllysine-residue acetyltransferase] S-acetyldihydrolipoyllysine + Thiamin diphosphate (R03270, EC 1.2.4.1). Catalysed by pyruvate dehydrogenase E1 component subunit alpha: KAFR0B02640; pyruvate dehydrogenase E1 component subunit beta: KAFR0G02240.
3) [Dihydrolipoyllysine-residue acetyltransferase] S-acetyldihydrolipoyllysine <=> Acetyl-CoA + Enzyme N6-(dihydrolipoyl)lysine. Acetyl-CoA + Enzyme N6-(dihydrolipoyl)lysine <=> CoA + [Dihydrolipoyllysine-residue acetyltransferase] S-acetyldihydrolipoyllysine (R02569, EC 2.3.1.12). Catalysed by pyruvate dehydrogenase E2 component (dihydrolipoyllysine-residue acetyltransferase): KAFR0J00860 (KAFR_0J00860).
- Alternative to steps 1-3: Pyruvate => Acetyl-CoA. Pyruvate + CoA + NAD+ <=> Acetyl-CoA + CO2 + NADH + H+ (R00209, EC 1.2.1.104). Catalysed by pyruvate dehydrogenase E1 component subunit alpha: KAFR0B02640; pyruvate dehydrogenase E1 component subunit beta: KAFR0G02240; dihydrolipoyl dehydrogenase: KAFR0D01070 (KAFR_0D01070); pyruvate dehydrogenase E2 component (dihydrolipoyllysine-residue acetyltransferase): KAFR0J00860.
4) Enzyme N6-(dihydrolipoyl)lysine <=> Enzyme N6-(lipoyl)lysine. Enzyme N6-(dihydrolipoyl)lysine + NAD+ <=> Enzyme N6-(lipoyl)lysine + NADH + H+ (R07618, EC 1.8.1.4). Catalysed by dihydrolipoyl dehydrogenase: KAFR0D01070.

Further reactions:
- alpha-D-Glucose <=> beta-D-Glucose (R01602, EC 5.1.3.3). Catalysed by aldose 1-epimerase: KAFR0F02430 (KAFR_0F02430).
- beta-D-Glucose => beta-D-Glucose 6-phosphate. ATP + beta-D-Glucose <=> ADP + beta-D-Glucose 6-phosphate (R01600, EC 2.7.1.1). Catalysed by hexokinase: KAFR0D00310, KAFR0E04210, KAFR0G01260, KAFR0J00110, KAFR0J02970.
- alpha-D-Glucose 6-phosphate <=> beta-D-Glucose 6-phosphate (R02739, EC 5.1.3.15, 5.3.1.9). Catalysed by glucose-6-phosphate 1-epimerase: KAFR0A00630 (KAFR_0A00630); glucose-6-phosphate isomerase: KAFR0I00850.
- alpha-D-Glucose 6-phosphate <=> beta-D-Fructose 6-phosphate (R02740, EC 5.3.1.9). Catalysed by glucose-6-phosphate isomerase: KAFR0I00850.
- Acetate => Acetyl-CoA. ATP + Acetate + CoA <=> AMP + Diphosphate + Acetyl-CoA (R00235, EC 6.2.1.1). Catalysed by acetyl-CoA synthetase: KAFR0B05980 (KAFR_0B05980), KAFR0I00210 (KAFR_0I00210).
- 2-(alpha-Hydroxyethyl)thiamine diphosphate => Acetaldehyde. Acetaldehyde + Thiamin diphosphate <=> 2-(alpha-Hydroxyethyl)thiamine diphosphate (R00755, EC 4.1.1.1). Catalysed by pyruvate decarboxylase: KAFR0E01520, KAFR0E02020, KAFR0F02990.
- Acetaldehyde <=> Acetate. Acetaldehyde + NAD+ + H2O <=> Acetate + NADH + H+ (R00710, EC 1.2.1.3). Catalysed by aldehyde dehydrogenase (NAD+): KAFR0A00560 (KAFR_0A00560), KAFR0A01210 (KAFR_0A01210), KAFR0B04820 (KAFR_0B04820), KAFR0C04880 (KAFR_0C04880), KAFR0L01040 (KAFR_0L01040).
- Ethanol <=> Acetaldehyde. Ethanol + NADP+ <=> Acetaldehyde + NADPH + H+ (R00746, EC 1.1.1.2). Catalysed by alcohol dehydrogenase (NADP+): KAFR0A08730 (KAFR_0A08730), KAFR0B00190 (KAFR_0B00190), KAFR0C01550 (KAFR_0C01550), KAFR0H03770 (KAFR_0H03770).
- Ethanol <=> Acetaldehyde. Ethanol + NAD+ <=> Acetaldehyde + NADH + H+ (R00754, EC 1.1.1.1). Catalysed by S-(hydroxymethyl)glutathione dehydrogenase / alcohol dehydrogenase: KAFR0B00880 (KAFR_0B00880); alcohol dehydrogenase, propanol-preferring: KAFR0A00790 (KAFR_0A00790), KAFR0G01420 (KAFR_0G01420), KAFR0L02000 (KAFR_0L02000), KAFR0L02010 (KAFR_0L02010).
- D-Glucose 1-phosphate <=> alpha-D-Glucose 6-phosphate (R00959, EC 5.4.2.2). Catalysed by phosphoglucomutase: KAFR0B03920 (KAFR_0B03920), KAFR0D03010 (KAFR_0D03010).

Modules complete in this genome:
- Glycolysis, core module involving three-carbon compounds (M00002)
- Gluconeogenesis, oxaloacetate => fructose-6P (M00003)
- Glycolysis (Embden-Meyerhof pathway), glucose => pyruvate (M00001)
- Pyruvate oxidation, pyruvate => acetyl-CoA (M00307)
